Heparan sulfate biosynthesis in Pardalotus punctatus

Class: Glycan metabolism. Proteins placed by automatic annotation (unreviewed entries).

Member: [heparan sulfate]-glucosamine N-sulfotransferase (EC 2.8.2.8). Genes: Ndst1 (PARPUN_R12865, A0A7L3HWD4)
  alpha-D-glucosaminyl-[heparan sulfate](n) + 3'-phosphoadenylyl sulfate = N-sulfo-alpha-D-glucosaminyl-[heparan sulfate](n) + adenosine 3',5'-bisphosphate + 2 H(+) [RHEA:21980]
Member: protein xylosyltransferase (EC 2.4.2.26). Genes: Xylt1 (PARPUN_R10902, A0A7L3II56), Xylt2 (PARPUN_R02332, A0A7L3IUE8)
  L-seryl-[protein] + UDP-alpha-D-xylose = 3-O-(beta-D-xylosyl)-L-seryl-[protein] + UDP + H(+) [RHEA:50192]
Other members. Genes: Ndst4 (PARPUN_R11531, A0A7L3HUL2), Ndst3 (PARPUN_R08743, A0A7L3I6U2), Ndst2 (PARPUN_R00138, A0A7L3IH01)
